Organism: Ceratophyllum demersum
Source: MapMan bin assignment (PLAZA 5.0)

Peptidase (3):
CDE06G0445, CDE05G3018, CDE05G3167

MapMan bin: Protein homeostasis > proteolysis > metallopeptidase activities > M16 families
Identifier: 19.4.5.4
Parent bin: Protein homeostasis > proteolysis > metallopeptidase activities
Child terms with annotated genes: Protein homeostasis > proteolysis > metallopeptidase activities > M16 families > peptidase (Nardilysin-like) (3)
